A KEGG organism pathway
Organism: Vibrio cholerae O1 O395 (Prokaryotes > Bacteria > other Gammaproteobacteria > Vibrio)
The steps and any description are KEGG's general ones. This genome's genes are matched to them by orthology.

Reaction sequence 1 (genes listed for only part of it)
1) Pyruvate => (R)-2-Methylmalate. Reaction R07399. No gene is listed for this step.
2) (R)-2-Methylmalate <=> 2-Methylmaleate. (R)-2-Methylmalate <=> 2-Methylmaleate + H2O (R03896, EC 4.2.1.35). Catalysed by 3-isopropylmalate/(R)-2-methylmalate dehydratase large subunit: leuC (VC395_2606); 3-isopropylmalate/(R)-2-methylmalate dehydratase small subunit: leuD (VC395_2607).
3) 2-Methylmaleate <=> D-erythro-3-Methylmalate. 2-Methylmaleate + H2O <=> D-erythro-3-Methylmalate (R03898, EC 4.2.1.35). Catalysed by 3-isopropylmalate/(R)-2-methylmalate dehydratase large subunit: leuC; 3-isopropylmalate/(R)-2-methylmalate dehydratase small subunit: leuD.
4) D-erythro-3-Methylmalate <=> 2-Oxobutanoate. 2-Oxobutanoate + CO2 + NADH + H+ <=> D-erythro-3-Methylmalate + NAD+ (R00994, EC 1.1.1.85). Catalysed by 3-isopropylmalate dehydrogenase: leuB (VC395_2605).

Further reactions
- Pyruvate => (S)-2-Acetolactate. (S)-2-Acetolactate + CO2 <=> 2 Pyruvate (R00226, EC 2.2.1.6). Catalysed by acetolactate synthase I/II/III large subunit: ilvG (VC395_0149), alsS (VC395_1706), ilvI (VC395_2597); acetolactate synthase I/III small subunit: ilvH (VC395_2596); acetolactate synthase II small subunit: ilvM (VC395_0150).
- (S)-2-Acetolactate => (R)-Acetoin. (S)-2-Acetolactate <=> (R)-Acetoin + CO2 (R02948, EC 4.1.1.5). Catalysed by acetolactate decarboxylase: aldC (VC395_1705).
- Itaconate <=> Itaconyl-CoA. ATP + Itaconate + CoA <=> ADP + Orthophosphate + Itaconyl-CoA (R02404, EC 6.2.1.5). Catalysed by succinyl-CoA synthetase alpha subunit: sucD (VC395_2199); succinyl-CoA synthetase beta subunit: sucC (VC395_2200).

Name of this pathway: C5-Branched dibasic acid metabolism - Vibrio cholerae O1 O395
KEGG pathway vcr00660
Class: Metabolism > Carbohydrate metabolism
